Virion - Hepatitis viruses - Galendromus occidentalis (western predatory mite)
KEGG pathway goe03272
Organism: Galendromus occidentalis (western predatory mite) (Eukaryotes > Animals > other Arthropods > Chelicerates)
Derived from the reference map by orthology, which does not show that the pathway is active here.
Class: Genetic Information Processing > Information processing in viruses

## Genes
Egfr (100901436): epidermal growth factor receptor [K04361; EC 2.7.10.1]
100900493: scavenger receptor class B member 1 [K13885]
100903236: lysosome membrane protein 2 [K13885]
100904830: scavenger receptor class B member 1 [K13885]
100907226: scavenger receptor class B member 1-like [K13885]
100901894: tetraspanin-8 [K06508]
100902885: leukocyte surface antigen CD53-like [K06508]
100907651: integumentary mucin C.1 [K06528]
ALiX (100906281): programmed cell death 6-interacting protein [K12200]
Chmp1 (100897519): charged multivesicular body protein 1a [K12197]
100904959: charged multivesicular body protein 4b [K12194]
100905103: LOW QUALITY PROTEIN: charged multivesicular body protein 4c [K12194]
100905983: charged multivesicular body protein 7 [K15053]
100898986: vacuolar protein sorting-associated protein 4B [K12196]
100904161: vacuolar protein sorting-associated protein 4B [K12196]
100898422: CD63 antigen [K06497]
100903629: CD63 antigen [K06497]
100908564: 23 kDa integral membrane protein [K06497]
TSG101 (100899007): tumor susceptibility gene 101 protein [K12183]
100906352
